Pathway: angiotensin III signaling pathway via AT2 receptor
Species: Heterocephalus glaber
Database: Rat Genome Database Pathway Ontology annotations
Description: The role of angiotensin type 2 receptor is less well understood. In rats, angiotensin III can mediate natriuresis through the activation of receptor type 2.
Identifier: PW:0000531
Parent terms: is a angiotensin III signaling pathway
Evidence codes: ISO sequence orthology

Genes annotated directly (2):
- Agtr2 (angiotensin II receptor type 2): ISO PMID:16380540
- Agt (angiotensinogen): ISO PMID:16380540
